Pathway: Arginine biosynthesis - Maricurvus nonylphenolicus
KEGG pathway mny00220
Organism: Maricurvus nonylphenolicus (Prokaryotes > Bacteria > other Gammaproteobacteria > Maricurvus)
Genes are placed on KEGG's reference pathway by orthology. The organism may not use every step.
Only part of this genome's gene assignments is listed here.
Class: Metabolism > Amino acid metabolism

Ornithine biosynthesis, glutamate => ornithine (module M00028, complete in this genome):
1. L-Glutamate => N-Acetyl-L-glutamate. Acetyl-CoA + L-Glutamate <=> CoA + N-Acetyl-L-glutamate (R00259, EC 2.3.1.1). Catalysed by amino-acid N-acetyltransferase: argA (R50073_46470).
2. N-Acetyl-L-glutamate => N-Acetyl-L-glutamate 5-phosphate. ATP + N-Acetyl-L-glutamate <=> ADP + N-Acetyl-L-glutamate 5-phosphate (R02649, EC 2.7.2.8). Catalysed by acetylglutamate kinase: argB (R50073_00510).
3. N-Acetyl-L-glutamate 5-phosphate => N-Acetyl-L-glutamate 5-semialdehyde. N-Acetyl-L-glutamate 5-semialdehyde + Orthophosphate + NADP+ <=> N-Acetyl-L-glutamate 5-phosphate + NADPH + H+ (R03443, EC 1.2.1.38). Catalysed by N-acetyl-gamma-glutamyl-phosphate reductase: argC (R50073_03510).
4. N-Acetyl-L-glutamate 5-semialdehyde => N-Acetylornithine. Reaction R02283.
5. N-Acetylornithine => L-Ornithine. N-Acetylornithine + H2O <=> Acetate + L-Ornithine (R00669, EC 3.5.1.16). Catalysed by acetylornithine deacetylase: argE (R50073_46480).

Arginine biosynthesis, ornithine => arginine (module M00844, complete in this genome):
1. Carbamoyl phosphate + L-Ornithine => L-Citrulline. Carbamoyl phosphate + L-Ornithine <=> Orthophosphate + L-Citrulline (R01398, EC 2.1.3.3). Catalysed by ornithine carbamoyltransferase: argF (R50073_05420).
2. L-Citrulline + L-Aspartate => N-(L-Arginino)succinate. ATP + L-Citrulline + L-Aspartate <=> AMP + Diphosphate + N-(L-Arginino)succinate (R01954, EC 6.3.4.5). Catalysed by argininosuccinate synthase: R50073_07430.
3. N-(L-Arginino)succinate => L-Arginine + Fumarate. N-(L-Arginino)succinate <=> Fumarate + L-Arginine (R01086, EC 4.3.2.1). Catalysed by argininosuccinate lyase: argH (R50073_00690).

Ornithine-ammonia cycle (module M00978, partly present):
1. Ammonia => L-Glutamine. ATP + L-Glutamate + Ammonia <=> ADP + Orthophosphate + L-Glutamine (R00253, EC 6.3.1.2). Catalysed by glutamine synthetase: R50073_06530, R50073_18560, R50073_45510.
2. L-Glutamine => Carbamoyl phosphate. 2 ATP + L-Glutamine + HCO3- + H2O <=> 2 ADP + Orthophosphate + L-Glutamate + Carbamoyl phosphate (R00575, EC 6.3.5.5). Catalysed by carbamoyl-phosphate synthase large subunit: carB (R50073_04190); carbamoyl-phosphate synthase small subunit: carA (R50073_04180).
3. Carbamoyl phosphate => L-Citrulline. Reaction R01398 (argF), as in step 1 of module M00844.
4. L-Citrulline => N-(L-Arginino)succinate. Reaction R01954 (R50073_07430), as in step 2 of module M00844.
5. N-(L-Arginino)succinate => L-Arginine. Reaction R01086 (argH), as in step 3 of module M00844.
6. L-Arginine => CO2 + Ammonia. Reaction R13308.

Further reactions:
- N-Acetyl-L-citrulline => L-Citrulline. N-Acetyl-L-citrulline + H2O <=> Acetate + L-Citrulline (R09107, EC 3.5.1.16). Catalysed by acetylornithine deacetylase: argE.
- L-Glutamate <=> Ammonia. L-Glutamate + NAD+ + H2O <=> 2-Oxoglutarate + Ammonia + NADH + H+ (R00243, EC 1.4.1.2). Catalysed by glutamate dehydrogenase: gdhB (R50073_26130).
- L-Glutamate <=> Ammonia. L-Glutamate + NADP+ + H2O <=> 2-Oxoglutarate + Ammonia + NADPH + H+ (R00248, EC 1.4.1.4). Catalysed by glutamate dehydrogenase (NADP+): gdhA (R50073_50760).
- L-Glutamine => Ammonia. L-Glutamine + H2O <=> L-Glutamate + Ammonia (R00256, EC 6.3.5.5). Catalysed by carbamoyl-phosphate synthase large subunit: carB; carbamoyl-phosphate synthase small subunit: carA.
- 2-Oxoglutarate => L-Glutamate. L-Alanine + 2-Oxoglutarate <=> Pyruvate + L-Glutamate (R00258, EC 2.6.1.2). Catalysed by alanine-synthesizing transaminase: alaA (R50073_14030).
- 2-Oxoglutarate => L-Glutamate. L-Aspartate + 2-Oxoglutarate <=> Oxaloacetate + L-Glutamate (R00355, EC 2.6.1.1). Catalysed by aspartate aminotransferase: R50073_34290.

Modules complete in this genome:
- Ornithine biosynthesis, glutamate => ornithine (M00028)
- Arginine biosynthesis, ornithine => arginine (M00844)
